Organism: Kalanchoe laxiflora
Source: KlaxifloraCyc enzyme list, placed on PMN pathways by enzyme name (computationally predicted pathway/genome database)

Steps:
1. ammonium + L-glutamate + ATP => H+ + L-glutamine + ADP + phosphate (EC 6.3.1.2)
   enzyme: glutamine synthetase, encoded by Kalax.0144s0023, Kalax.0144s0025, Kalax.0157s0027, Kalax.0001s0236, Kalax.0169s0006, Kalax.0823s0010, Kalax.0690s0007, Kalax.0126s0064, Kalax.0251s0004, Kalax.0004s0069, Kalax.0422s0019, Kalax.0007s0090, Kalax.0408s0029, Kalax.0958s0001, Kalax.0659s0007, Kalax.0659s0010, Kalax.0030s0030
2. 2-oxoglutarate + L-glutamine + 2 reduced ferredoxin [iron-sulfur] cluster + 2 H+ => 2 L-glutamate + 2 oxidized ferredoxin [iron-sulfur] cluster (EC 1.4.7.1)
   enzyme: glutamate dehydrogenase (ferredoxin), encoded by Kalax.0156s0048, Kalax.0372s0024, Kalax.0103s0086, Kalax.0029s0076

Genes (21): Kalax.0144s0023, Kalax.0144s0025, Kalax.0157s0027, Kalax.0001s0236, Kalax.0169s0006, Kalax.0823s0010, Kalax.0690s0007, Kalax.0126s0064, Kalax.0251s0004, Kalax.0004s0069, Kalax.0422s0019, Kalax.0007s0090, Kalax.0408s0029, Kalax.0958s0001, Kalax.0659s0007, Kalax.0659s0010, Kalax.0030s0030, Kalax.0156s0048, Kalax.0372s0024, Kalax.0103s0086, Kalax.0029s0076

This is the pathway ammonia assimilation cycle II

Identifier: PWY-6964
Synonyms: GS/GOGAT pathway
Pathway class: Ammonia Assimilation
Part of: superpathway of ammonia assimilation (plants)
Evidence in the reference record: computational

Summary (from the reference record of this pathway):
The primary nitrogen assimilation routes in photosynthetic eukaryotes and prokaryotes are nitrogen fixation, nitrate assimilation, and ammonia assimilation. Ammonia is liberated by photorespiration, protein and amino acid metabolism, and the breakdown of nitrogen transport compounds. The rate of ammonia generation during photorespiration is about 10 times the rate of nitrate assimilation. The ammonia released from photorespiration is immediately re-assimilated via the ammonia assimilation cycle. The net result of this cycle is the conversion of one molecule of ammonia to one molecule of glutamate at the expense of one ATP molecule. The pathway includes two steps catalyzed by glutamine synthetase (GS) and glutamate synthase (also known as glutamine oxoglutarate aminotansferase or GOGAT), and thus is often referred to as the GS/GOGAT pathway. Two types of GOGAT are known in photosynthetic organisms - NADH-dependent, and ferredoxin-dependent. NADH-GOGAT is found in the nucleus of vascular plants, fungi, and diatoms (see ammonia assimilation cycle I). The ferredoxin-dependent enzyme is only found in Cyanobacteria and photosynthetic eukaryotes (this pathway). An NADPH-dependent version of GOGAT is found in non-photosynthetic bacteria and archaea (see ammonia assimilation cycle III).
